Siroheme biosynthesis in Metallosphaera tengchongensis

Class: Porphyrin-containing compound metabolism. Proteins placed by automatic annotation (unreviewed entries).

Sub-pathway: sirohydrochlorin from precorrin-2
Step 1 of 1: precorrin-2 dehydrogenase (EC 1.3.1.76). Genes: GWK48_05870 (A0A6N0NX76)
  precorrin-2 + NAD(+) = sirohydrochlorin + NADH + 2 H(+) [RHEA:15613]
